MapMan bin: Lipid metabolism > lipid droplet-associated activities > dehydrogenase (STEROLEOSIN/SLO/HSD)
Species: Spirodela polyrhiza
Database: MapMan bin assignment (PLAZA 5.0)
Identifier: 5.9.4
Parent bin: Lipid metabolism > lipid droplet-associated activities

Genes assigned to this bin (3):
- Spipo10G0040700
- Spipo4G0078100
- Spipo7G0048100
